A KEGG organism pathway
Organism: Purpureocillium lilacinum (Eukaryotes > Fungi > Ascomycetes > Sordariomycetes)
Projected from a reference pathway through KEGG orthologs, so not all of it need apply to this organism.

Reaction sequence 1
Step 1: D-Mannose => D-Mannose 6-phosphate. ATP + D-Mannose <=> ADP + D-Mannose 6-phosphate (R01326, EC 2.7.1.1). Catalysed by hexokinase: PLICBS_001616 (28882347), PLICBS_006086 (28884888), PLICBS_002458 (28887185), PLICBS_006402 (28892572).
Step 2: D-Mannose 6-phosphate <=> D-Mannose 1-phosphate (R01818, EC 5.4.2.8). Catalysed by phosphomannomutase: PLICBS_002685 (90642710).
Step 3: D-Mannose 1-phosphate => GDP-mannose. GTP + D-Mannose 1-phosphate <=> Diphosphate + GDP-mannose (R00885, EC 2.7.7.13). Catalysed by mannose-1-phosphate guanylyltransferase: PLICBS_007855 (28886376), PLICBS_010567 (28891349).

Further reactions
- D-Fructose 6-phosphate <=> D-Mannose 6-phosphate. D-Mannose 6-phosphate <=> D-Fructose 6-phosphate (R00772, EC 5.3.1.8). Catalysed by mannose-6-phosphate isomerase: PLICBS_001865 (28886517), PLICBS_001191 (90642606).
- D-Fructose => D-Fructose 6-phosphate. ATP + D-Fructose <=> ADP + D-Fructose 6-phosphate (R00760, EC 2.7.1.1). Catalysed by hexokinase: PLICBS_001616, PLICBS_006086, PLICBS_002458, PLICBS_006402.
- D-Fructose 6-phosphate => D-Fructose 1,6-bisphosphate. ATP + D-Fructose 6-phosphate <=> ADP + D-Fructose 1,6-bisphosphate (R00756, EC 2.7.1.11). Catalysed by 6-phosphofructokinase 1: PLICBS_003340 (28888128), PLICBS_004124 (28893846).
- D-Fructose 1,6-bisphosphate => D-Fructose 6-phosphate. D-Fructose 1,6-bisphosphate + H2O <=> D-Fructose 6-phosphate + Orthophosphate (R00762, EC 3.1.3.11). Catalysed by fructose-1,6-bisphosphatase I: PLICBS_007695 (28886210), PLICBS_003859 (90642801).
- D-Fructose 1,6-bisphosphate <=> D-Glyceraldehyde 3-phosphate. D-Fructose 1,6-bisphosphate <=> Glycerone phosphate + D-Glyceraldehyde 3-phosphate (R01068, EC 4.1.2.13). Catalysed by fructose-bisphosphate aldolase, class II: PLICBS_006872 (28885302).
- D-Glyceraldehyde 3-phosphate <=> Glycerone phosphate (R01015, EC 5.3.1.1). Catalysed by triosephosphate isomerase (TIM): PLICBS_003101 (28887883), PLICBS_010468 (28891458).
- D-Fructose 6-phosphate => beta-D-Fructose 2,6-bisphosphate. ATP + D-Fructose 6-phosphate <=> ADP + beta-D-Fructose 2,6-bisphosphate (R13202, EC 2.7.1.105). Catalysed by 6-phosphofructo-2-kinase: PLICBS_008242 (28889305).
- beta-D-Fructose 2,6-bisphosphate => D-Fructose 6-phosphate. beta-D-Fructose 2,6-bisphosphate + H2O <=> D-Fructose 6-phosphate + Orthophosphate (R00763, EC 3.1.3.46). Catalysed by 6-phosphofructo-2-kinase / fructose-2,6-biphosphatase 2: PLICBS_002371 (28887074); 6-phosphofructo-2-kinase / fructose-2,6-biphosphatase 4: PLICBS_009392 (28890056).
- D-Fructose 1-phosphate <=> Glycerone phosphate + D-Glyceraldehyde (R02568, EC 4.1.2.13). Catalysed by fructose-bisphosphate aldolase, class II: PLICBS_006872.
- D-Glyceraldehyde => D-Glyceraldehyde 3-phosphate. ATP + D-Glyceraldehyde <=> ADP + D-Glyceraldehyde 3-phosphate (R01059, EC 2.7.1.28). Catalysed by triose/dihydroxyacetone kinase / FAD-AMP lyase (cyclizing): PLICBS_009492 (28890151), PLICBS_004546 (28891152), PLICBS_010466 (28891460), PLICBS_003861 (90642803).
- 1,4-beta-D-Mannan => D-Mannose. 1,4-beta-D-Mannan + (n-1) H2O <=> n D-Mannose (R01332, EC 3.2.1.78). Catalysed by mannan endo-1,4-beta-mannosidase: PLICBS_000850 (28883153), PLICBS_001798 (28886445), PLICBS_009846 (28893657).
- L-Rhamnofuranose => L-Rhamnono-1,4-lactone. L-Rhamnofuranose + NAD+ <=> L-Rhamnono-1,4-lactone + NADH + H+ (R03942, EC 1.1.1.173). Catalysed by L-rhamnose 1-dehydrogenase: PLICBS_010274 (28891680).
- L-Rhamnono-1,4-lactone => L-Rhamnonate. L-Rhamnono-1,4-lactone + H2O <=> L-Rhamnonate (R03772, EC 3.1.1.65). Catalysed by L-rhamnono-1,4-lactonase: PLICBS_004960 (28890697).
- L-Rhamnonate => 2-Dehydro-3-deoxy-L-rhamnonate. L-Rhamnonate <=> 2-Dehydro-3-deoxy-L-rhamnonate + H2O (R03774, EC 4.2.1.90). Catalysed by L-rhamnonate dehydratase: PLICBS_010275 (28891678).
- 2-Dehydro-3-deoxy-L-rhamnonate => (S)-Lactaldehyde. 2-Dehydro-3-deoxy-L-rhamnonate <=> (S)-Lactaldehyde + Pyruvate (R02261, EC 4.1.2.53). Catalysed by 2-keto-3-deoxy-L-rhamnonate aldolase: PLICBS_002006 (28886674).
- ADP-mannose => D-Mannose 1-phosphate. ADP-mannose + H2O <=> AMP + D-Mannose 1-phosphate (R02677, EC 3.6.1.21). Catalysed by ADP-sugar diphosphatase: PLICBS_003532 (28888328).
- D-Sorbitol <=> D-Fructose. D-Sorbitol + NAD+ <=> D-Fructose + NADH + H+ (R00875, EC 1.1.1.14). Catalysed by L-iditol 2-dehydrogenase: PLICBS_006382 (28892594).
- D-Allose 6-phosphate <=> D-Allulose 6-phosphate (R09030, EC 5.3.1.6). Catalysed by ribose 5-phosphate isomerase B: PLICBS_010467 (28891459).
- L-Sorbose => D-Sorbitol. D-Sorbitol + NADP+ <=> L-Sorbose + NADPH + H+ (R07346, EC 1.1.1.289). Catalysed by sorbose reductase: PLICBS_003813 (28888645), PLICBS_009551 (28890211), PLICBS_009896 (28893140).
- L-Rhamnose => L-Rhamnono-1,4-lactone. L-Rhamnose + NADP+ <=> L-Rhamnono-1,4-lactone + NADPH + H+ (R10788, EC 1.1.1.377, 1.1.1.378). Catalysed by L-rhamnose 1-dehydrogenase: PLICBS_010274.
- L-Rhamnose => L-Rhamnono-1,4-lactone. L-Rhamnose + NAD+ <=> L-Rhamnono-1,4-lactone + NADH + H+ (R10995, EC 1.1.1.378). Catalysed by L-rhamnose 1-dehydrogenase: PLICBS_010274.
- D-Mannitol 1-phosphate <=> D-Fructose 6-phosphate. D-Mannitol 1-phosphate + NAD+ <=> D-Fructose 6-phosphate + NADH + H+ (R00758, EC 1.1.1.17). Catalysed by mannitol-1-phosphate 5-dehydrogenase: PLICBS_000341 (28883721).

This pathway is Fructose and mannose metabolism - Purpureocillium lilacinum.
KEGG pathway plj00051
Class: Metabolism > Carbohydrate metabolism

Modules complete in this genome
- GDP-Man biosynthesis, Man => GDP-Man (M01015)
- GDP-Man biosynthesis, Fru-6P => GDP-Man (M01000)
